PRPP biosynthesis

Organism: Brassica rapa FPsc
Source: Brapa_fpscCyc enzyme list, placed on PMN pathways by enzyme name (computationally predicted pathway/genome database)

Reaction steps:
1. D-ribose 5-phosphate + ATP => H+ + 5-phospho-α-D-ribose 1-diphosphate + AMP (EC 2.7.6.1; PRPPSYN-RXN)
   enzyme: ribose-phosphate diphosphokinase, encoded by Brara.F00716, Brara.I02623, Brara.C02175, Brara.E00323, Brara.E01787, Brara.E00902, Brara.D02698

Genes (7): Brara.F00716, Brara.I02623, Brara.C02175, Brara.E00323, Brara.E01787, Brara.E00902, Brara.D02698

Identifier: PWY0-662
Synonyms: 5-phosphoribosyl 1-pyrophosphate biosynthesis
Pathway class: Sugar Phosphate Biosynthesis
Linked pathways: D-ribose 5-phosphate -> pentose phosphate pathway (non-oxidative branch) -> ribose phosphorylation
Evidence in the reference record: experimental

Summary (from the reference record of this pathway):
General background: Phosphoribosyl-α-1-diphosphate (PRPP) is the starting point for the de novo biosynthesis of purines (see DENOVOPURINE3-PWY, superpathway of purine nucleotides de novo biosynthesis I) and histidine biosynthesis and is the phosphoribosyl donor involved in the biosynthesis and salvage of pyrimidines (see UMP biosynthesis, pyrimidine salvage pathway) and tryptophan biosynthesis. Therefore PRPP synthases catalyzing PRPP are believed to be essential for all free living organisms [PMID 15820655]. PRPP may be synthesized from ribose 5-phosphate by PRPP synthase or, alternately, by the enzymes phosphopentomutase, ribose 1-phosphokinase (putative), and ribose 1,5-bisphosphokinase as shown in E. coli [PMID 12700258]. About the pathway: The PRPP synthases catalyzing the formation of PRPP from ribose 5-phosphate (RPP) can be divided into two classes. Class 1 comprises the 'classical' PRPP synthases requiring inorganic phosphate (Pi) for maximal activity. Class 2 is a recently discovered novel group of PRPP synthases which do not need Pi for activity, exhibit a low specificity for diphosphoryl donors and lack allosteric regulation [PMID 11278632] [PMID 11604537]. The genes encoding four isoforms of 5-phospho-D-ribosyl alpha-1-diphosphate synthase, i.e. PRPP synthases 1 to 4 have been identified in Arabidopsis thaliana and partially characterized. PRPP synthases 1 and 2 belong to the classic class I and reach maximal activity only when provided with Pi whereas PRPP synthases 3 and 4 were independent of Pi for activity [PMID 10082968]. The occurrence of those two classes of PRPP synthases in plants has been discussed as a functional redundancy that may support the PRPP formation over a wide range and more independent of intracellular Pi concentrations.
